Agmatine biosynthesis in Pseudomonas abyssi

Class: Amine and polyamine biosynthesis. Proteins placed by automatic annotation (unreviewed entries).

Sub-pathway: agmatine from L-arginine
Step 1 of 1: arginine decarboxylase (EC 4.1.1.19). Genes: speA (CNQ84_03865, A0A2A3MLU5)
  L-arginine + H(+) = agmatine + CO2 [RHEA:17641]

Not placed at a step:
Other members. Genes: speA (ASB58_03455, A0ACD6B4K6)
